Siroheme biosynthesis in Marinobacter similis

Class: Porphyrin-containing compound metabolism. Proteins placed by automatic annotation (unreviewed entries).

Other members. Genes: AU14_01520 (W5YFN8)
